Organism: Oryza sativa Kitaake
Source: MapMan bin assignment (PLAZA 5.0)

Genes assigned to this bin (1):
- OsKitaake06g041700

MapMan bin: Protein modification > tyrosine sulfation > tyrosyl protein sulfotransferase
Identifier: 18.6.1
Parent bin: Protein modification > tyrosine sulfation
